Citric acid cycle in Bacteroides xylanisolvens ERR2221366
Subsystem of AGORA2 Bacteroides xylanisolvens ERR2221366, a genome-scale metabolic model of Bacteroides xylanisolvens ERR2221366, version 2.01. It holds 16 reactions and 16 genes.

1. aconitase (half-reaction A, Citrate hydro-lyase) (ACONTa), EC 4.2.1.3
   Citrate ⇌ cis-Aconitate + Water  (cytosol)
   Genes: ERR2221366.contigs.RAST.CDS.3382 and unknown gene

2. aconitase (half-reaction B, Isocitrate hydro-lyase) (ACONTb), EC 4.2.1.3
   cis-Aconitate + Water ⇌ Isocitrate  (cytosol)
   Genes: unknown gene and ERR2221366.contigs.RAST.CDS.3382

3. isocitrate dehydrogenase NAD (ICDHx), EC 1.1.1.41
   Isocitrate + Nicotinamide adenine dinucleotide ⇌ 2-Oxoglutarate + Carbon dioxide + Nicotinamide adenine dinucleotide - reduced  (cytosol)

4. isocitrate dehydrogenase (NADP) (ICDHyr), EC 1.1.1.42
   Isocitrate + Nicotinamide adenine dinucleotide phosphate ⇌ 2-Oxoglutarate + Carbon dioxide + Nicotinamide adenine dinucleotide phosphate - reduced  (cytosol)

5. 2-oxoglutarate synthase (rev) (OOR2r), EC 1.2.7.3
   Carbon dioxide + Reduced ferredoxin + Succinyl-CoA ⇌ 2-Oxoglutarate + Coenzyme A + Oxidized ferredoxin + proton  (cytosol)
   Genes: (ERR2221366.contigs.RAST.CDS.4404 or ERR2221366.contigs.RAST.CDS.1467) or ERR2221366.contigs.RAST.CDS.1470 or (ERR2221366.contigs.RAST.CDS.1469 or ERR2221366.contigs.RAST.CDS.4403) or ERR2221366.contigs.RAST.CDS.1466

6. Oxaloacetate synthase, reversible (OAASr), EC 2.3.3.1, 2.3.3.3, 4.1.3.7
   Citrate + Coenzyme A + proton ⇌ Acetyl-CoA + Water + Oxaloacetate  (cytosol)
   Genes: ERR2221366.contigs.RAST.CDS.3380

7. Malate Dehydrogenase (MDH), EC 1.1.1.299, 1.1.1.37
   L-malate + Nicotinamide adenine dinucleotide ⇌ proton + Nicotinamide adenine dinucleotide - reduced + Oxaloacetate  (cytosol)
   Genes: ERR2221366.contigs.RAST.CDS.4948 or ERR2221366.contigs.RAST.CDS.1944

8. phosphoenolpyruvate carboxykinase (PPCKr), EC 4.1.1.49
   ATP + Oxaloacetate ⇌ ADP + Carbon dioxide + Phosphoenolpyruvate  (cytosol)
   Genes: ERR2221366.contigs.RAST.CDS.1075

9. succinate dehyrdogenase (SUCD4), EC 1.3.99.1
   Flavin adenine dinucleotide reduced + Ubiquinone-8 ⇌ Flavin adenine dinucleotide oxidized + Ubiquinol-8  (cytosol)
   Genes: ERR2221366.contigs.RAST.CDS.721 and ERR2221366.contigs.RAST.CDS.722

10. fumarate reductase (FRD2), EC 1.3.99.1
   Fumarate + Menaquinol 8 → Menaquinone 8 + Succinate  (cytosol)
   Genes: ERR2221366.contigs.RAST.CDS.721 or (ERR2221366.contigs.RAST.CDS.722 and ERR2221366.contigs.RAST.CDS.721)

11. succinate dehydrogenase (SUCD1), EC 1.3.5.2
   Flavin adenine dinucleotide oxidized + Succinate ⇌ Flavin adenine dinucleotide reduced + Fumarate  (cytosol)
   Genes: ERR2221366.contigs.RAST.CDS.722 and ERR2221366.contigs.RAST.CDS.721 and unknown gene

12. fumarate reductase (FRD3), EC 1.3.99.1
   2-Demethylmenaquinol 8 + Fumarate → 2-Demethylmenaquinone 8 + Succinate  (cytosol)
   Genes: ERR2221366.contigs.RAST.CDS.721 or (ERR2221366.contigs.RAST.CDS.722 and ERR2221366.contigs.RAST.CDS.721)

13. succinate dehydrogenase (irreversible) (SUCDi), EC 1.3.5.2
   Ubiquinone-8 + Succinate → Fumarate + Ubiquinol-8  (cytosol)
   Genes: ERR2221366.contigs.RAST.CDS.721 or (ERR2221366.contigs.RAST.CDS.721 and ERR2221366.contigs.RAST.CDS.722)

14. fumarate reductase (FRD7), EC 1.3.99.1
   Fumarate + Ubiquinol-8 → Ubiquinone-8 + Succinate  (cytosol)

15. succinyl-CoA synthetase (ADP-forming) (SUCOAS), EC 6.2.1.5
   ATP + Coenzyme A + Succinate ⇌ ADP + hydrogenphosphate + Succinyl-CoA  (cytosol)
   Genes: ERR2221366.contigs.RAST.CDS.3226 and ERR2221366.contigs.RAST.CDS.3227

16. Fumarase (FUM), EC 4.2.1.2
   Fumarate + Water ⇌ L-malate  (cytosol)
   Genes: ERR2221366.contigs.RAST.CDS.1